MapMan bin: Cellular respiration > tricarboxylic acid cycle > aconitase
Species: Oryza sativa ssp. japonica
Database: MapMan bin assignment (PLAZA 5.0)
Identifier: 2.3.2
Parent bin: Cellular respiration > tricarboxylic acid cycle

Genes assigned to this bin (3):
- LOC9270306 (putative aconitate hydratase, cytoplasmic)
- LOC4340833 (putative aconitate hydratase, cytoplasmic)
- LOC4331547 (putative aconitate hydratase, cytoplasmic)
